iMB155 (Luthey-Schulten-Lab/Minimal_Cell): tRNA charging
Organism: synthetic bacterium JCVI-Syn3A
19 reactions and 20 genes.
The model file names no subsystems; reactions are grouped by the subsystem or pathway that their identifiers have in BiGG, VMH, KEGG or MetaCyc, so a group may be only a fragment of its pathway.

- ATP + L-Methionine + TRNA(Met) => AMP + L-methionyl-tRNA(Met) + Diphosphate in the cytosol. Methionyl-tRNA synthetase (EC 6.1.1.10), encoded by MMSYN1_0012.
- 10-formyltetrahydrofolate tri-L-glutamate + L-methionyl-tRNA(Met) => N-formylmethionyl-tRNA(Met) + H+ + tetrahydrofolate tri-L-glutamate in the cytosol. Methionyl-tRNA formyltransferase (EC 2.1.2.9), encoded by MMSYN1_0390.
- ATP + L-Isoleucine + TRNA(Ile) => AMP + L-Isoleucyl-tRNA(Ile) + Diphosphate in the cytosol. Isoleucyl-tRNA synthetase (EC 6.1.1.5), encoded by MMSYN1_0519.
- ATP + TRNA(Val) + L-Valine => AMP + Diphosphate + L-Valyl-tRNA(Val) in the cytosol. Valyl-tRNA synthetase (EC 6.1.1.9), encoded by MMSYN1_0260.
- ATP + L-Leucine + TRNA(Leu) => AMP + L-Leucyl-tRNA(Leu) + Diphosphate in the cytosol. Leucyl-tRNA synthetase (EC 6.1.1.4), encoded by MMSYN1_0634.
- ATP + L-Cysteine + TRNA(Cys) => AMP + L-Cysteinyl-tRNA(Cys) + Diphosphate in the cytosol. Cysteinyl-tRNA synthetase (EC 6.1.1.15, 6.1.1.16), encoded by MMSYN1_0837.
- L-Arginine + ATP + TRNA(Arg) => AMP + L-Arginyl-tRNA(Arg) + Diphosphate in the cytosol. Arginyl-tRNA synthetase (EC 6.1.1.19), encoded by MMSYN1_0535.
- ATP + TRNA(Tyr) + L-Tyrosine => AMP + Diphosphate + L-Tyrosyl-tRNA(Tyr) in the cytosol. Tyrosyl-tRNA synthetase (EC 6.1.1.1), encoded by MMSYN1_0613.
- ATP + TRNA(Trp) + L-Tryptophan => AMP + Diphosphate + L-Tryptophanyl-tRNA(Trp) in the cytosol. Tryptophanyl-tRNA synthetase (EC 6.1.1.2), encoded by MMSYN1_0308.
- ATP + L-Serine + TRNA(Ser) => AMP + Diphosphate + L-Seryl-tRNA(Ser) in the cytosol. Seryl-tRNA synthetase (EC 6.1.1.11), encoded by MMSYN1_0061.
- ATP + L-Threonine + TRNA(Thr) => AMP + Diphosphate + L-Threonyl-tRNA(Thr) in the cytosol. Threonyl-tRNA synthetase (EC 6.1.1.3), encoded by MMSYN1_0222.
- ATP + L-Proline + TRNA(Pro) => AMP + Diphosphate + L-Prolyl-tRNA(Pro) in the cytosol. Prolyl-tRNA synthetase (EC 6.1.1.15), encoded by MMSYN1_0282.
- L-Aspartate + ATP + TRNA(Asp) => AMP + L-Aspartyl-tRNA(Asp) + Diphosphate in the cytosol. Aspartyl-tRNA synthetase (EC 6.1.1.12, 6.1.1.23), encoded by MMSYN1_0287.
- L-Asparagine + ATP + TRNA(Asn) => AMP + L-Asparaginyl-tRNA(Asn) + Diphosphate in the cytosol. Asparaginyl-tRNA synthetase (EC 6.1.1.22), encoded by MMSYN1_0076.
- ATP + L-Lysine + TRNA(Lys) => AMP + L-lysyl-tRNA(Lys) + Diphosphate in the cytosol. Lysyl-tRNA synthetase (EC 6.1.1.6), encoded by MMSYN1_0064.
- ATP + L-Histidine + TRNA(His) => AMP + L-Histidyl-tRNA(His) + Diphosphate in the cytosol. Histidyl-tRNA synthetase (EC 6.1.1.21), encoded by MMSYN1_0288.
- ATP + L-Phenylalanine + TRNA(Phe) => AMP + L-Phenylalanyl-tRNA(Phe) + Diphosphate in the cytosol. Phenylalanyl-tRNA synthetase (EC 6.1.1.20), encoded by MMSYN1_0528 and MMSYN1_0529.
- L-Alanine + ATP + TRNA(Ala) => L-Alanyl-tRNA(Ala) + AMP + Diphosphate in the cytosol. Alanyl-tRNA synthetase (EC 6.1.1.7), encoded by MMSYN1_0163.
- ATP + Glycine + TRNA(Gly) => AMP + Glycyl-tRNA(Gly) + Diphosphate in the cytosol. Glycyl-tRNA synthetase (EC 6.1.1.14), encoded by MMSYN1_0405.

Genes: MMSYN1_0012, MMSYN1_0519, MMSYN1_0260, MMSYN1_0634, MMSYN1_0837, MMSYN1_0535, MMSYN1_0613, MMSYN1_0308, MMSYN1_0061, MMSYN1_0222, MMSYN1_0282, MMSYN1_0287, MMSYN1_0076, MMSYN1_0064, MMSYN1_0288, MMSYN1_0528, MMSYN1_0529, MMSYN1_0163, MMSYN1_0405, MMSYN1_0390